Organism: Eragrostis curvula
Source: MapMan bin assignment (PLAZA 5.0)

Genes assigned to this bin (2):
- EJB05_37099
- EJB05_21705

MapMan bin: Protein translocation > nucleus > nucleocytoplasmic transport > cargo receptor activities > import karyopherin (SAD2/EMA1)
Identifier: 23.5.1.2.8
Parent bin: Protein translocation > nucleus > nucleocytoplasmic transport > cargo receptor activities
